Biotin biosynthesis in Mizugakiibacter sediminis

Class: Cofactor biosynthesis. Proteins placed by automatic annotation (unreviewed entries).

Sub-pathway: 7,8-diaminononanoate from 8-amino-7-oxononanoate (SAM route)
Step 1 of 1: adenosylmethionine--8-amino-7-oxononanoate transaminase (EC 2.6.1.62). Genes: bioA (MBSD_n1004, A0A0K8QLH1)
  (8S)-8-amino-7-oxononanoate + S-adenosyl-L-methionine = S-adenosyl-4-methylsulfanyl-2-oxobutanoate + (7R,8S)-7,8-diammoniononanoate [RHEA:16861]

Sub-pathway: biotin from 7,8-diaminononanoate
Step 1 of 2: dethiobiotin synthase (EC 6.3.3.3). Genes: bioD (MBSD_n0661, A0A0K8QLR2)
  (7R,8S)-7,8-diammoniononanoate + CO2 + ATP = (4R,5S)-dethiobiotin + ADP + phosphate + 3 H(+) [RHEA:15805]
Step 2 of 2: biotin synthase (EC 2.8.1.6). Genes: bioB (MBSD_n0484, A0A0K8QJU8)
  (4R,5S)-dethiobiotin + (sulfur carrier)-SH + 2 reduced [2Fe-2S]-[ferredoxin] + 2 S-adenosyl-L-methionine = (sulfur carrier)-H + biotin + 2 5'-deoxyadenosine + 2 L-methionine + 2 oxidized [2Fe-2S]-[ferredoxin] [RHEA:22060]

Not placed at a step:
Member: malonyl-[acyl-carrier protein] O-methyltransferase (EC 2.1.1.197). Genes: bioC (MBSD_n1365, A0A0K8QMH4)
  malonyl-[ACP] + S-adenosyl-L-methionine = malonyl-[ACP] methyl ester + S-adenosyl-L-homocysteine [RHEA:17105]
Member: pimeloyl-[acyl-carrier protein] methyl ester esterase (EC 3.1.1.85). Genes: bioH (MBSD_n1366, A0A0K8QMG1)
  6-carboxyhexanoyl-[ACP] methyl ester + H2O = 6-carboxyhexanoyl-[ACP] + methanol + H(+) [RHEA:42700]
